Organism: Digitaria exilis
Source: MapMan bin assignment (PLAZA 5.0)

Genes assigned to this bin (2):
- Dexi9A01G0013920
- Dexi9B01G0014710

MapMan bin: Protein homeostasis > ubiquitin-proteasome system > ubiquitin-fold protein deconjugation > SUMO deconjugation > protease (SPF)
Identifier: 19.2.3.2.2
Parent bin: Protein homeostasis > ubiquitin-proteasome system > ubiquitin-fold protein deconjugation > SUMO deconjugation
